# Carbon fixation pathways in prokaryotes - Psychrobacter noctis
KEGG pathway pnoc00720
Organism: Psychrobacter noctis (Prokaryotes > Bacteria > other Gammaproteobacteria > Psychrobacter)
Genes are placed on KEGG's reference pathway by orthology. The organism may not use every step.
Only part of this genome's gene assignments is listed here.
Class: Metabolism > Energy metabolism

Carbon fixation is an important pathway for autotrophs living in various environments. Plants and cyanobacteria fix CO2 as organic compounds using solar energy mainly by the reductive pentose phosphate cycle (also called Calvin cycle, Calvin-Benson cycle, or Calvin-Benson-Bassham cycle). There are, at least, five additional carbon fixation pathways known to exist in autotrophic bacteria and archaea, which differ in reducing compounds, energy source, and oxygen sensitivity of enzymes. (i) The reductive citric acid cycle (Arnon-Buchanan cycle) is found in microaerophiles and anaerobes, such as green sulfur bacteria. In one complete turn of this cycle, four molecules of CO2 are fixed by the enzymes that are sensitive to oxygen, resulting in the production of one molecule of oxaloacetate, which is itself an intermediate of the cycle. (ii) The reductive acetyl-CoA pathway (Wood-Ljungdahl pathway) is found in strictly anaerobic bacteria and archaea (Proteobacteria, Planctomycetes, Spirochaetes, and Euryarchaeota), some of which are methane-forming. A bifunctional enzyme, carbon monoxide dehydrogenase/acetyl-CoA synthase, catalyzes the reactions from CO2 to CO and from CO2 to a methyl group, and then to generate acetyl-CoA. (iii) The 3-hydroxypropionate bicycle is found in some green non-sulphur bacteria of the family Chloroflexaceae. In one complete turn of this bicycle, three molecules of bicarbonate are converted into one molecule of pyruvate. In addition, this bicycle provides the secondary benefit of useful intermediates for biosynthesis: acetyl-CoA, glyoxylate, and succinyl-CoA. (iv) The hydroxypropionate-hydroxybutyrate cycle is found in aerobic Crenarchaeota, Acidianus, Metallosphaera, and Sulfolobales. Some of the intermediates and the carboxylation reactions are the same as in the 3-hydroxypropionate bicycle. One complete turn of this cycle generates two molecules of acetyl-CoA, one of which is reutilized in the the cycle and the other is removed for cell material biosynthesis. (v) The dicarboxylate-hydroxybutyrate cycle was named after its intermediates: succinate (a kind of dicarboxylate) and hydroxybutyrate. This cycle has been found only in Ignicoccus hospitals, a strictly anaerobic hyperthermophilic archaea. Recent genome study suggests that this cycle may exist in Desulfurococcales (to which Ignicoccus belongs) and Thermoproteales (a taxon close to the origin of archaea). The first half of the cycle, from acetyl-CoA to succinate-CoA, corresponds to the reductive citric acid cycle and the latter half of the cycle, from succinate-CoA to two molecules of acetyl-CoA, corresponds to the hydroxypropionate-hydroxybutyrate cycle.

Reactions:
- Fumarate <=> (S)-Malate. (S)-Malate <=> Fumarate + H2O (R01082, EC 4.2.1.2). Catalysed by fumarate hydratase, class II: fumC (IEE84_10025).
- Succinate => Succinyl-CoA. ATP + Succinate + CoA <=> ADP + Orthophosphate + Succinyl-CoA (R00405, EC 6.2.1.5). Catalysed by succinyl-CoA synthetase alpha subunit: sucD (IEE84_00590); succinyl-CoA synthetase beta subunit: sucC (IEE84_00585).
- 2-Oxoglutarate => Isocitrate. Isocitrate + NADP+ <=> 2-Oxoglutarate + CO2 + NADPH + H+ (R00267, EC 1.1.1.42). Catalysed by isocitrate dehydrogenase: icd (IEE84_01700).
